L-isoleucine biosynthesis in Terasakiispira papahanaumokuakeensis

Class: Amino-acid biosynthesis. Proteins placed by automatic annotation (unreviewed entries).

Sub-pathway: 2-oxobutanoate from L-threonine
Step 1 of 1: threonine ammonia-lyase (EC 4.3.1.19). Genes: ilvA (BFW38_08100, A0A1E2V9K9), ilvA (BFW38_15660, A0A1E2VCP8)
  L-threonine = 2-oxobutanoate + NH4(+) [RHEA:22108]

Sub-pathway: L-isoleucine from 2-oxobutanoate
Step 1 of 4: acetolactate synthase (EC 2.2.1.6). Genes: BFW38_14345 (A0A1E2VC56), BFW38_14340 (A0A1E2VCF8)
  2 pyruvate + H(+) = (2S)-2-acetolactate + CO2 [RHEA:25249]
Step 2 of 4: ketol-acid reductoisomerase (NADP(+)) (EC 1.1.1.86); ketol-acid reductoisomerase [NAD(P)(+)] (EC 1.1.1.383). Genes: ilvC (BFW38_14330, A0A1E2VBZ3)
  (2R)-2,3-dihydroxy-3-methylbutanoate + NADP(+) = (2S)-2-acetolactate + NADPH + H(+) [RHEA:22068]
  (2R,3R)-2,3-dihydroxy-3-methylpentanoate + NADP(+) = (S)-2-ethyl-2-hydroxy-3-oxobutanoate + NADPH + H(+) [RHEA:13493]
Step 3 of 4: dihydroxy-acid dehydratase (EC 4.2.1.9). Genes: ilvD (BFW38_01135, A0A1E2V5R8)
  (2R,3R)-2,3-dihydroxy-3-methylpentanoate = (S)-3-methyl-2-oxopentanoate + H2O [RHEA:27694]
  (2R)-2,3-dihydroxy-3-methylbutanoate = 3-methyl-2-oxobutanoate + H2O [RHEA:24809]
Step 4 of 4: branched-chain-amino-acid transaminase (EC 2.6.1.42). Genes: BFW38_11805 (A0A1E2VAS0)
  L-valine + 2-oxoglutarate = 3-methyl-2-oxobutanoate + L-glutamate [RHEA:24813]
  L-leucine + 2-oxoglutarate = 4-methyl-2-oxopentanoate + L-glutamate [RHEA:18321]
  L-isoleucine + 2-oxoglutarate = (S)-3-methyl-2-oxopentanoate + L-glutamate [RHEA:24801]
